Pathway: Biosynthesis of various plant secondary metabolites - Sphingomonas suaedae
KEGG pathway ssua00999
Organism: Sphingomonas suaedae (Prokaryotes > Bacteria > Alphaproteobacteria > Sphingomonas)
Projected from a reference pathway through KEGG orthologs, so not all of it need apply to this organism.
Class: Metabolism > Biosynthesis of other secondary metabolites

Reactions:
- L-Methionine => S-Adenosyl-L-methionine. Orthophosphate + Diphosphate + S-Adenosyl-L-methionine <=> ATP + L-Methionine + H2O (R00177, EC 2.5.1.6). Catalysed by S-adenosylmethionine synthetase: FPZ54_12185.
- cis-beta-D-Glucosyl-2-hydroxycinnamate => cis-2-Hydroxycinnamate. cis-beta-D-Glucosyl-2-hydroxycinnamate + H2O <=> cis-2-Hydroxycinnamate + D-Glucose (R04998, EC 3.2.1.21). Catalysed by beta-glucosidase: FPZ54_00200, FPZ54_09200, FPZ54_11710, FPZ54_11770, FPZ54_11775, FPZ54_15495, FPZ54_18500.
- 3-Dehydroshikimate => 3,5-Dehydroshikimate. 3-Dehydroshikimate + NADP+ <=> 3,5-Dehydroshikimate + NADPH + H+ (R12885, EC 1.1.1.25). Catalysed by shikimate dehydrogenase: FPZ54_14580.

Compounds on the reference map, across all species:
S-Adenosyl-L-methionine; Acetyl-CoA; Oxaloacetate; L-Aspartate; L-Methionine; Phosphoenolpyruvate; L-Tryptophan; L-Phenylalanine; L-Tyrosine; Malonyl-CoA; Anthranilate; Agmatine; p-Coumaroyl-CoA; Chorismate; Prephenate; Caffeoyl-CoA; Geranylgeranyl diphosphate; Feruloyl-CoA; trans-Cinnamate; trans,trans-Farnesyl diphosphate; Indole; Shikimate; Coniferyl alcohol; Squalene; Bergaptol; Xanthotoxol; (S)-2,3-Epoxysqualene; 1-O-Galloyl-beta-D-glucose; 3-(2-Hydroxyphenyl)propanoate; Gallate; Scopolin; Bergapten; Scopoletin; trans-2-Hydroxycinnamate; Xanthotoxin; Isopimpinellin; Dihydrocoumarin; 3-Dehydroshikimate; 5-Hydroxyxanthotoxin; Indoleglycerol phosphate; p-Coumaroylagmatine; Pentagalloylglucose; DIMBOA-glucoside; trans-beta-D-Glucosyl-2-hydroxycinnamate; Nicotianamine; (+)-Pinoresinol; cis-2-Hydroxycinnamate; cis-beta-D-Glucosyl-2-hydroxycinnamate; Coumarin; Zeaxanthin; Dronabinol; Cannabidiol; Gramine; Hordatine A; Hordatine B; Crocetin; Crocin; beta-Amyrin; Echinocystic acid; Ginsenoside Rg1; Quillaic acid; Angelicin; Esculetin; Fraxetin; Marmesin; Psoralen; Scoparone; Umbelliferone; Deoxypodophyllotoxin; Dihydroanhydropodorhizol; Lariciresinol; Matairesinol; Cannabidiolic acid; Podophyllotoxin; 3-Hydroxyindolin-2-one; Indolin-2-one; 2'-Deoxymugineic acid; 3''-Deamino-3''-oxonicotianamine; Mugineic acid; 3-Epihydroxymugineic acid; 3-Epihydroxy-2'-deoxymugineic acid; HBOA; DIBOA; DIBOA-glucoside; Picrocrocin; Safranal; Oleanolic acid; trans-Crocetin (beta-D-glucosyl) (beta-D-gentibiosyl) ester; TRIBOA-glucoside; Isoscopoletin; Osthenol; Demethylsuberosin; Secoisolariciresinol; Feruloylagmatine; (+)-Columbianetin; Crocetin dialdehyde; (3S)-3-Hydroxycyclocitral; Dammarenediol-II; beta-D-Glucosyl crocetin; Bis(beta-D-glucosyl) crocetin; beta-D-Gentiobiosyl crocetin; Cannabigerolate; 3,5,7-Trioxododecanoyl-CoA; 2,4-Dihydroxy-6-pentylbenzoate; (-)-Lariciresinol; (-)-Pinoresinol; (+)-Secoisolariciresinol; Ginsenoside Rb1; Protopanaxadiol; Protopanaxatriol; Ginsenoside Rd; Ginsenoside Rg3; Ginsenoside F2; Ginsenoside F1; beta-Citraurin; Bursehernin; (-)-5'-Demethylyatein; Pluviatolide; 6-Hydroxyferuloyl-CoA; 3-(Aminomethyl)indole; (1H-Indol-3-yl)-N-methylmethanamine; Delta9-Tetrahydrocannabinolate; Sideretin; 2,4-Dihydroxycinnamoyl-CoA; Ginsenoside C-K; (20S)-Ginsenoside Rh2; Ginsenoside Rh1; Bergamottin; Epoxybergamottin; 6',7'-Dihydroxybergamottin; 3,5-Dehydroshikimate; 5,8-Dihydroxypsoralen; 8-Hydroxybergapten; 6,7,8-Trihydroxycoumarin; Quillaic acid 3-O-beta-D-glucuronide; Quillaic acid 3-O-beta-D-galactosyl-1,2-beta-D-glucuronide; Quillaic acid 3-O-beta-D-xylosyl-1,3-(beta-D-galactosyl-1,2)-beta-D-glucuronide; Quillaic acid 3-O-alpha-L-rhamnosyl-1,3-(beta-D-galactosyl-1,2)-beta-D-glucuronide; Quillaic acid 3-O-beta-D-xylosyl-1,3-(beta-D-galactosyl-1,2)-beta-D-glucuronide-28-O-beta-D-fucoside; Quillaic acid 3-O-alpha-L-rhamnosyl-1,3-(beta-D-galactosyl-1,2)-beta-D-glucuronide-28-O-beta-D-fucoside; Quillaic acid 3-O-beta-D-xylosyl-1,3-(beta-D-galactosyl-1,2)-beta-D-glucuronide-28-O-alpha-L-rhamnosyl-1,2-beta-D-fucoside; Quillaic acid 3-O-alpha-L-rhamnosyl-1,3-(beta-D-galactosyl-1,2)-beta-D-glucuronide-28-O-alpha-L-rhamnosyl-1,2-beta-D-fucoside; Quillaic acid 3-O-beta-D-xylosyl-1,3-(beta-D-galactosyl-1,2)-beta-D-glucuronide-28-O-beta-D-xylosyl-1,4-alpha-L-rhamnosyl-1,2-beta-D-fucoside; Quillaic acid 3-O-alpha-L-rhamnosyl-1,3-(beta-D-galactosyl-1,2)-beta-D-glucuronide-28-O-beta-D-xylosyl-1,4-alpha-L-rhamnosyl-1,2-beta-D-fucoside; Quillaic acid 3-O-beta-D-xylosyl-1,3-(beta-D-galactosyl-1,2)-beta-D-glucuronide-28-O-beta-D-xylosyl-1,3-beta-D-xylosyl-1,4-alpha-L-rhamnosyl-1,2-beta-D-fucoside; Quillaic acid 3-O-alpha-L-rhamnosyl-1,3-(beta-D-galactosyl-1,2)-beta-D-glucuronide-28-O-beta-D-xylosyl-1,3-beta-D-xylosyl-1,4-alpha-L-rhamnosyl-1,2-beta-D-fucoside; Quillaic acid 3-O-beta-D-xylosyl-1,3-(beta-D-galactosyl-1,2)-beta-D-glucuronide-28-O-beta-D-apiosyl-1,3-beta-D-xylosyl-1,4-alpha-L-rhamnosyl-1,2-beta-D-fucoside; Quillaic acid 3-O-alpha-L-rhamnosyl-1,3-(beta-D-galactosyl-1,2)-beta-D-glucuronide-28-O-beta-D-apiosyl-1,3-beta-D-xylosyl-1,4-alpha-L-rhamnosyl-1,2-beta-D-fucoside; Quillaic acid 3-O-beta-D-xylosyl-1,3-(beta-D-galactosyl-1,2)-beta-D-glucuronide 28-O-beta-D-apiosyl-1,3-beta-D-xylosyl-1,4-(beta-D-glucosyl-1,3)-alpha-L-rhamnosyl-1,2-(alpha-L-rhamnosyl-1,3)-4-O-acetyl-beta-D-fucoside

Related pathways:
- Glycolysis / Gluconeogenesis; Citrate cycle (TCA cycle); Cysteine and methionine metabolism; Phenylalanine, tyrosine and tryptophan biosynthesis; Terpenoid backbone biosynthesis
